Cell cycle organisation > organelle division
Solanum lycopersicum, MapMan bin assignment (PLAZA 5.0)

Identifier: 13.6
Parent bin: Cell cycle organisation
Child terms with annotated genes: Cell cycle organisation > organelle division > plastid division (33); Cell cycle organisation > organelle division > mitochondrion and peroxisome division (14)

Cell cycle organisation > organelle division > plastid division (33):
Solyc12g014560.3, LOC101260679, Solyc02g063180.4, LOC101055537, Solyc03g007440.4, LOC101251987, Solyc10g085400.3, LOC108281121, LOC101252862, LOC101258779, Solyc07g062543.1, Solyc07g062547.1, Solyc09g015130.4, LOC101261060, FtsZ1, LOC101253186, Solyc04g008880.4, LOC101264041, LOC101254692, LOC101055525, Solyc07g032788.1, LOC104649147, Solyc03g007500.4, LOC101259620, LOC101255731,
Solyc02g063190.2, LOC101247267, LOC101266303, LOC101265865, Solyc11g013090.2, LOC101255803, LOC101261370, LOC101259915

Cell cycle organisation > organelle division > mitochondrion and peroxisome division (14):
Solyc10g007780.3, Solyc08g078470.4, LOC101255974, LOC101259820, LOC543655, Solyc11g065100.3, Solyc09g010320.3, Solyc07g056370.3, Solyc10g079550.3, LOC101251282, LOC101264487, LOC101263939, LOC101261748, Solyc08g006600.4
